Organism: Acinetobacter nectaris CIP 110549. Proteins placed by automatic annotation (unreviewed entries).

Sub-pathway: GMP from XMP (L-Gln route)
Step 1 of 1: GMP synthase (glutamine-hydrolyzing) (EC 6.3.5.2). Genes: guaA (P256_01974, V2TQX5)
  XMP + L-glutamine + ATP + H2O = GMP + L-glutamate + AMP + diphosphate + 2 H(+) [RHEA:11680]

Pathway: GMP biosynthesis (purine metabolism) in Acinetobacter nectaris CIP 110549.
